Organism: Oryza sativa ssp. japonica
Source: MapMan bin assignment (PLAZA 5.0)

Genes assigned to this bin (1):
- LOC4332176 (protein GID8 homolog)

MapMan bin: Protein homeostasis > ubiquitin-proteasome system > N-degron pathways > Pro/N-degron pathway > GID ubiquitination complex > component GID8
Identifier: 19.2.1.3.1.8
Parent bin: Protein homeostasis > ubiquitin-proteasome system > N-degron pathways > Pro/N-degron pathway > GID ubiquitination complex
